Organism: Azospirillum lipoferum. Proteins placed by automatic annotation (unreviewed entries).

Member: apolipoprotein N-acyltransferase (EC 2.3.1.269). Genes: lnt (FZ942_00310, A0A5A9GT06)
  N-terminal S-1,2-diacyl-sn-glyceryl-L-cysteinyl-[lipoprotein] + a glycerophospholipid = N-acyl-S-1,2-diacyl-sn-glyceryl-L-cysteinyl-[lipoprotein] + a 2-acyl-sn-glycero-3-phospholipid + H(+) [RHEA:48228]

Pathway: lipoprotein biosynthesis (N-acyl transfer) (protein modification) in Azospirillum lipoferum.
